Carbohydrate metabolism > sucrose metabolism > regulation of sucrose/starch partitioning
Chlamydomonas reinhardtii, MapMan bin assignment (PLAZA 5.0)

Identifier: 3.1.5
Parent bin: Carbohydrate metabolism > sucrose metabolism
Child terms with annotated genes: Carbohydrate metabolism > sucrose metabolism > regulation of sucrose/starch partitioning > bifunctional 6-phosphofructo-2-kinase and fructose-2,6-bisphosphatase (2)

Carbohydrate metabolism > sucrose metabolism > regulation of sucrose/starch partitioning > bifunctional 6-phosphofructo-2-kinase and fructose-2,6-bisphosphatase (2):
CHLRE_16g652150v5 CHLRE_16g691888v5
